Organism: Klenkia taihuensis. Proteins placed by automatic annotation (unreviewed entries).

Member: glycine hydroxymethyltransferase (EC 2.1.2.1). Genes: glyA (SAMN05661030_0472, A0A1I1HQX9)
  (6R)-5,10-methylene-5,6,7,8-tetrahydrofolate + glycine + H2O = (6S)-5,6,7,8-tetrahydrofolate + L-serine [RHEA:15481]
Member: methylenetetrahydrofolate reductase (NADH) (EC 1.5.1.54); methylenetetrahydrofolate reductase [NAD(P)H] (EC 1.5.1.20). Genes: SAMN05661030_2994 (A0A1I1R400), SAMN05661030_3558 (A0A1I1SW05)
  (6S)-5-methyl-5,6,7,8-tetrahydrofolate + NAD(+) = (6R)-5,10-methylene-5,6,7,8-tetrahydrofolate + NADH + H(+) [RHEA:19821]
Member: methylenetetrahydrofolate dehydrogenase (NADP(+)) (EC 1.5.1.5); methenyltetrahydrofolate cyclohydrolase (EC 3.5.4.9). Genes: folD (SAMN05661030_1152, A0A1I1JQD9), folD (SAMN05661030_2995, A0A1I1R2F4)
  (6R)-5,10-methylene-5,6,7,8-tetrahydrofolate + NADP(+) = (6R)-5,10-methenyltetrahydrofolate + NADPH [RHEA:22812]
  (6R)-5,10-methenyltetrahydrofolate + H2O = (6R)-10-formyltetrahydrofolate + H(+) [RHEA:23700]
Other members. Genes: SAMN05661030_2945 (A0A1I1QSZ0)

Pathway: tetrahydrofolate interconversion (one-carbon metabolism) in Klenkia taihuensis.
